One subsystem of 53378.3 (emmamglass/ProbioticsAndWomensHealth), a genome-scale metabolic model of Mycobacterium paraffinicum: 11 reactions and 12 genes.
The model file names no subsystems; reactions are grouped by the subsystem or pathway that their identifiers have in BiGG, VMH, KEGG or MetaCyc, so a group may be only a fragment of its pathway.
Identifiers like glo:Glov_2207 are KEGG genes, often of other species, which seem to stand in for this genome's matching genes.

reaction | equation | compartment | EC | gene rule | PMID
LAUROYLACYLTRAN-RXN | kdo2-lipid iva + Dodecanoyl-ACP <-> Lauroyl-KDO2-lipid IV(A) + ACP | cytosol | 2.3.1.-, 2.3.1.241 | glo:Glov_2207 | -
sedoheptulose 7-phosphate isomerase | Sedoheptulose7-phosphate <-> D-Glycero-D-manno-heptose7-phosphate | cytosol | 5.3.1.28 | mfj:MFLOJ_46250 or mav:MAV_4088 or mid:MIP_05346 or sen:SACE_3069 | -
D-glycero-D-manno-heptose 7-phosphate kinase | ATP + D-Glycero-D-manno-heptose7-phosphate <-> ADP + H+ + D-Glycero-D-manno-heptose1-7-bisphosphate | cytosol | 2.7.1.167 | mpa:MAP_3252 | -
D-Glycero-Beta-D-Manno-Heptose 1,7-Bisphosphate 7-Phosphohydrolase | D-Glycero-D-manno-heptose1-7-bisphosphate + H2O <-> D-Glycero-D-manno-heptose1-phosphate + Phosphate | cytosol | 3.1.3.82 | mmal:CKJ54_04915 or nfa:NFA_23940 | -
D-glycero-D-manno-hepose 1-phosphate adenyltransferase | ATP + D-Glycero-D-manno-heptose1-phosphate -> ADP-D-glycero-D-manno-heptose + PPi | cytosol | 2.7.7.70 | mpa:MAP_3252 | -
D-glycero-alpha-D-manno-heptose 7-phosphate aldose-ketose-isomerase | Sedoheptulose7-phosphate <-> (5R)-5-[(1R)-1-hydroxy-2-(phosphonatooxy)ethyl]-alpha-D-lyxopyranose | cytosol | 5.3.1.28 | mfj:MFLOJ_46250 or mav:MAV_4088 or mid:MIP_05346 or sen:SACE_3069 | -
ATP:D-glycero-alpha-D-manno-heptose 7-phosphate 1-phosphotransferase | ATP + (5R)-5-[(1R)-1-hydroxy-2-(phosphonatooxy)ethyl]-alpha-D-lyxopyranose <-> (5R)-5-[(1R)-1-hydroxy-2-(phosphonatooxy)ethyl]-1-O-phosphonato-alpha-D-lyxopyranose + ADP + H+ | cytosol | 2.7.1.168 | mpa:MAP_0935 | -
D-Glycero-Alpha-D-Manno-Heptose 1,7-Bisphosphate 7-Phosphohydrolase | (5R)-5-[(1R)-1-hydroxy-2-(phosphonatooxy)ethyl]-1-O-phosphonato-alpha-D-lyxopyranose + H2O <-> 1-O-phosphonato-D-glycero-alpha-D-manno-heptopyranose + Phosphate | cytosol | 3.1.3.83 | mmal:CKJ54_04915 or nfa:NFA_23940 | -
Udp-2,3-Bis(3-Hydroxytetradecanoyl)Glucosamine:2,3-Bis-(3-Hydroxytetradecanoyl)-Alpha-D-Glucosaminyl-1-Phosphate 2,3-Bis(3-Hydroxytetradecanoyl)-Glucosaminyltransferase | UDP-2,3-bis(3-hydroxytetradecanoyl)glucosamine + Lipid X <-> Lipid A disaccharide + UDP | cytosol | 2.4.1.182 | bacc:BRDCF_p905 | -
Lipid-A 4'-Kinase | Lipid A disaccharide + ATP <-> Lipid IV(A) + ADP + H+ | cytosol | 2.7.1.130 | net:Neut_2110 | -
LpxC deacetylase | UDP-3-O-(beta-hydroxymyristoyl)-N-acetylglucosamine + H2O <-> UDP-3-O-(beta-hydroxymyristoyl)-D-glucosamine + Acetate | cytosol | 3.5.1.108 | ote:Oter_4016 | -

Subsystem: Lipopolysaccharide biosynthesis